Organism: Oryza sativa Kitaake
Source: MapMan bin assignment (PLAZA 5.0)

Genes assigned to this bin (3):
- OsKitaake01g107100
- OsKitaake03g114900
- OsKitaake08g041200

MapMan bin: Phytohormone action > auxin > perception and signal transduction > transcriptional co-repressor (TPL/TPR)
Identifier: 11.2.2.3
Parent bin: Phytohormone action > auxin > perception and signal transduction
